Organism: Cucumis sativus
Source: MapMan bin assignment (MapMan store resource 536)

Synthetase (1):
csav3_1g042270

Bifunctional dehydrogenase and cyclohydrolase (3):
csav3_3g009100, csav3_4g000560, csav3_4g013530

Synthetase (2):
csav3_6g005110, csav3_6g005120

Reductase (1):
csav3_2g011840

Cycloligase (1):
csav3_1g001940

MapMan bin: Coenzyme metabolism > tetrahydrofolate metabolism > tetrahydrofolate (THF) interconversions
Identifier: 7.5.7
Parent bin: Coenzyme metabolism > tetrahydrofolate metabolism
Child terms with annotated genes: Coenzyme metabolism > tetrahydrofolate metabolism > tetrahydrofolate (THF) interconversions > 10-formyl-THF synthetase (1); Coenzyme metabolism > tetrahydrofolate metabolism > tetrahydrofolate (THF) interconversions > bifunctional 5,10-methylene-THF dehydrogenase and 5,10-methenyl-THF cyclohydrolase (3); Coenzyme metabolism > tetrahydrofolate metabolism > tetrahydrofolate (THF) interconversions > 5,10-methenyl-THF synthetase (2); Coenzyme metabolism > tetrahydrofolate metabolism > tetrahydrofolate (THF) interconversions > 5,10-methylene-THF reductase (1); Coenzyme metabolism > tetrahydrofolate metabolism > tetrahydrofolate (THF) interconversions > 5-formyl-THF cycloligase (1)
